Pathway: Two-component system - Streptomyces violaceoruber
KEGG pathway svu02020
Organism: Streptomyces violaceoruber (Prokaryotes > Bacteria > Actinomycetota > Streptomyces)
The steps and any description are KEGG's general ones. This genome's genes are matched to them by orthology.
Class: Environmental Information Processing > Signal transduction

Two-component signal transduction systems enable bacteria to sense, respond, and adapt to changes in their environment or in their intracellular state. Each two-component system consists of a sensor protein-histidine kinase (HK) and a response regulator (RR). In the prototypical two-component pathway, the sensor HK phosphorylates its own conserved His residue in response to a signal(s) in the environment. Subsequently, the phosphoryl group of HK is transferred onto a specific Asp residue on the RR. The activated RR can then effect changes in cellular physiology, often by regulating gene expression. Two-component pathways thus often enable cells to sense and respond to stimuli by inducing changes in transcription.

[Interactions and regulation (reference wiring, genes placed by orthology)]
Orthophosphate is linked to B1H20_19260 [senX3] (relation type not given).
B1H20_19260 [senX3] activates B1H20_19265 [regX3] by phosphorylation.
B1H20_19265 [regX3] induces expression of B1H20_18830 [pstS] and B1H20_19260 [senX3].
Potassium cation activates B1H20_27725 [kdpD].
B1H20_27725 [kdpD] activates B1H20_27730 [kdpE] by phosphorylation.

[Genes]
B1H20_03210: alkaline phosphatase [K01113; EC 3.1.3.1]
[EC:3.1.3.1]
B1H20_08290: alkaline phosphatase [K01113; EC 3.1.3.1]
B1H20_19260: two-component sensor histidine kinase [K07768; EC 2.7.13.3]
B1H20_19265: DNA-binding response regulator [K07776]
B1H20_18830: phosphate ABC transporter substrate-binding protein PstS [K02040]
B1H20_26680: RNA polymerase sigma factor WhiG [K02405]
B1H20_27725: histidine kinase [K07646; EC 2.7.13.3]
B1H20_27730: DNA-binding response regulator [K07667]
B1H20_22545: potassium-transporting ATPase subunit
B1H20_22550: potassium-transporting ATPase subunit
B1H20_22555: potassium-transporting ATPase subunit
